A KEGG organism pathway
Organism: Limnospira fusiformis (Prokaryotes > Bacteria > Cyanobacteriota > Limnospira)
Projected from a reference pathway through KEGG orthologs, so not all of it need apply to this organism.

[Genes]
* recJ (HFV01_11975): single-stranded-DNA-specific exonuclease RecJ [K07462; EC 3.1.-.-]
* recJ (HFV01_16550): single-stranded-DNA-specific exonuclease RecJ [K07462; EC 3.1.-.-]
* recO (HFV01_29150): DNA repair protein RecO [K03584]
* recR (HFV01_24420): recombination protein RecR [K06187]
* recA (HFV01_20810): recombinase RecA [K03553]
* ruvA (HFV01_10965): Holliday junction branch migration protein RuvA [K03550]
* ruvB (HFV01_18885): Holliday junction branch migration DNA helicase RuvB [K03551; EC 5.6.2.4]
* ruvC (HFV01_28025): crossover junction endodeoxyribonuclease RuvC [K01159; EC 3.1.21.10]
* recG (HFV01_10595): ATP-dependent DNA helicase RecG [K03655; EC 5.6.2.4]
* HFV01_19495: DNA polymerase III subunit alpha [K02337; EC 2.7.7.7]
* HFV01_00105: DNA polymerase III subunit beta [K02338; EC 2.7.7.7]
* dnaX (HFV01_19975): DNA polymerase III subunit gamma/tau [K02343; EC 2.7.7.7]
* holA (HFV01_19040): DNA polymerase III subunit delta [K02340; EC 2.7.7.7]
* HFV01_10285: DNA polymerase III subunit delta' [K02341; EC 2.7.7.7]
* priA (HFV01_28435): primosomal protein N' [K04066; EC 5.6.2.4]

Name of this pathway: Homologous recombination - Limnospira fusiformis
KEGG pathway lfs03440
Class: Genetic Information Processing > Replication and repair

Homologous recombination (HR) is essential for the accurate repair of DNA double-strand breaks (DSBs), potentially lethal lesions. HR takes place in the late S-G2 phase of the cell cycle and involves the generation of a single-stranded region of DNA, followed by strand invasion, formation of a Holliday junction, DNA synthesis using the intact strand as a template, branch migration and resolution. It is investigated that RecA/Rad51 family proteins play a central role. The breast cancer susceptibility protein Brca2 and the RecQ helicase BLM (Bloom syndrome mutated) are tumor suppressors that maintain genome integrity, at least in part, through HR.
